Myo-inositol degradation into acetyl-CoA in [Clostridium] saccharolyticum WM1

Class: Polyol metabolism. Proteins placed by automatic annotation (unreviewed entries).

Sub-pathway: acetyl-CoA from myo-inositol
Step 2 of 7: myo-inosose-2 dehydratase (EC 4.2.1.44). Genes: iolE (Closa_3963, D9R1F1)
  scyllo-inosose = 3D-3,5/4-trihydroxycyclohexane-1,2-dione + H2O [RHEA:14065]
Step 5 of 7: 5-dehydro-2-deoxygluconokinase (EC 2.7.1.92). Genes: iolC (Closa_3965, D9R1F3)
  5-dehydro-2-deoxy-D-gluconate + ATP = 6-phospho-5-dehydro-2-deoxy-D-gluconate + ADP + H(+) [RHEA:13497]
